# Photosynthesis > photophosphorylation > photosystem II > repair and reassembly cycle

Organism: Cenchrus purpureus
Source: MapMan bin assignment (PLAZA 5.0)

Photosynthesis > photophosphorylation > photosystem II > repair and reassembly cycle > protease (FtsH1/5) (3):
- GWHGAORA028772
- GWHGAORA057795
- GWHGAORA057804

Photosynthesis > photophosphorylation > photosystem II > repair and reassembly cycle > protease (FtsH2/8) (4):
- GWHGAORA057311
- GWHGAORA056501
- GWHGAORA029148
- GWHGAORA016727

Photosynthesis > photophosphorylation > photosystem II > repair and reassembly cycle > stabilizing factor (ELIP) (13):
- GWHGAORA010234
- GWHGAORA046842
- GWHGAORA010023
- GWHGAORA010233
- GWHGAORA010018
- GWHGAORA016280
- GWHGAORA010019
- GWHGAORA046940
- GWHGAORA018551
- GWHGAORA003458
- GWHGAORA019280
- GWHGAORA046843
- GWHGAORA010017

Photosynthesis > photophosphorylation > photosystem II > repair and reassembly cycle > repair factor (PPL1) (2):
GWHGAORA026037, GWHGAORA054217

Photosynthesis > photophosphorylation > photosystem II > repair and reassembly cycle > photoprotective factor (MPH1) (1):
- GWHGAORA059423

Photosynthesis > photophosphorylation > photosystem II > repair and reassembly cycle > assembly factor (HHL1) (2):
GWHGAORA024291 GWHGAORA059709

Photosynthesis > photophosphorylation > photosystem II > repair and reassembly cycle > assembly factor (MET1) (3):
- GWHGAORA010063
- GWHGAORA010201
- GWHGAORA046796

Photosynthesis > photophosphorylation > photosystem II > repair and reassembly cycle > assembly factor (CYP38) (1):
- GWHGAORA002348

Photosynthesis > photophosphorylation > photosystem II > repair and reassembly cycle > assembly factor (LQY1) (4):
GWHGAORA014915, GWHGAORA014965, GWHGAORA058010, GWHGAORA058028

Identifier: 1.1.1.4
Parent bin: Photosynthesis > photophosphorylation > photosystem II
Child terms with annotated genes: Photosynthesis > photophosphorylation > photosystem II > repair and reassembly cycle > protease (FtsH1/5) (3); Photosynthesis > photophosphorylation > photosystem II > repair and reassembly cycle > protease (FtsH2/8) (4); Photosynthesis > photophosphorylation > photosystem II > repair and reassembly cycle > stabilizing factor (ELIP) (13); Photosynthesis > photophosphorylation > photosystem II > repair and reassembly cycle > repair factor (PPL1) (2); Photosynthesis > photophosphorylation > photosystem II > repair and reassembly cycle > photoprotective factor (MPH1) (1); Photosynthesis > photophosphorylation > photosystem II > repair and reassembly cycle > assembly factor (HHL1) (2); Photosynthesis > photophosphorylation > photosystem II > repair and reassembly cycle > assembly factor (MET1) (3); Photosynthesis > photophosphorylation > photosystem II > repair and reassembly cycle > assembly factor (CYP38) (1); Photosynthesis > photophosphorylation > photosystem II > repair and reassembly cycle > assembly factor (LQY1) (4)
